# Pyruvate metabolism - Stygiolobus azoricus
KEGG pathway sazo00620
Organism: Stygiolobus azoricus (Prokaryotes > Archaea > Thermoproteota > Stygiolobus)
Genes are placed on KEGG's reference pathway by orthology. The organism may not use every step.
Class: Metabolism > Carbohydrate metabolism

CAM (Crassulacean acid metabolism), dark (module M00168, complete in this genome)
1) Phosphoenolpyruvate + CO2 => Oxaloacetate. Orthophosphate + Oxaloacetate <=> H2O + Phosphoenolpyruvate + CO2 (R00345, EC 4.1.1.31). Catalysed by phosphoenolpyruvate carboxylase: D1868_09445.
2) Oxaloacetate <=> (S)-Malate. (S)-Malate + NAD+ <=> Oxaloacetate + NADH + H+ (R00342, EC 1.1.1.37). Catalysed by malate dehydrogenase: D1868_03445.

Further reactions
Pyruvate <=> Acetyl-CoA. 2 Reduced ferredoxin + Acetyl-CoA + CO2 + 2 H+ <=> 2 Oxidized ferredoxin + Pyruvate + CoA (R01196, EC 1.2.7.1, 1.2.7.11). Catalysed by pyruvate ferredoxin oxidoreductase alpha subunit: D1868_06300, D1868_06520; pyruvate ferredoxin oxidoreductase beta subunit: D1868_06295, D1868_06525; pyruvate ferredoxin oxidoreductase delta subunit: D1868_06305, D1868_06515; pyruvate ferredoxin oxidoreductase gamma subunit: D1868_06310, D1868_06510; 2-oxoglutarate/2-oxoacid ferredoxin oxidoreductase subunit alpha: D1868_00575; 2-oxoglutarate/2-oxoacid ferredoxin oxidoreductase subunit beta: D1868_00580, D1868_08365.
Enzyme N6-(dihydrolipoyl)lysine <=> Enzyme N6-(lipoyl)lysine. Enzyme N6-(dihydrolipoyl)lysine + NAD+ <=> Enzyme N6-(lipoyl)lysine + NADH + H+ (R07618, EC 1.8.1.4). Catalysed by dihydrolipoyl dehydrogenase: D1868_04040, D1868_05395, D1868_09990, D1868_10080.
Pyruvate <=> Phosphoenolpyruvate. ATP + Pyruvate + H2O <=> AMP + Phosphoenolpyruvate + Orthophosphate (R00199, EC 2.7.9.2). Catalysed by pyruvate, water dikinase: ppsA (D1868_04545).
Phosphoenolpyruvate => Pyruvate. ATP + Pyruvate <=> ADP + Phosphoenolpyruvate (R00200, EC 2.7.1.40). Catalysed by pyruvate kinase: pyk (D1868_05630).
Acetyl phosphate => Acetate. Acetyl phosphate + H2O <=> Acetate + Orthophosphate (R00317, EC 3.6.1.7). Catalysed by acylphosphatase: D1868_04560.
Acetate <=> Acetyl-CoA. ATP + Acetate + CoA <=> ADP + Acetyl-CoA + Orthophosphate (R00229, EC 6.2.1.13). Catalysed by acetate---CoA ligase (ADP-forming): D1868_05625.
Acetate <=> Acetyl adenylate. ATP + Acetate <=> Diphosphate + Acetyl adenylate (R00316, EC 6.2.1.1). Catalysed by acetyl-CoA synthetase: acs (D1868_04420), D1868_07065, D1868_07580, D1868_09255.
Acetyl adenylate <=> Acetyl-CoA. Acetyl adenylate + CoA <=> AMP + Acetyl-CoA (R00236, EC 6.2.1.1). Catalysed by acetyl-CoA synthetase: acs, D1868_07065, D1868_07580, D1868_09255.
Acetyl-CoA => Acetoacetyl-CoA. 2 Acetyl-CoA <=> CoA + Acetoacetyl-CoA (R00238, EC 2.3.1.9). Catalysed by acetyl-CoA C-acetyltransferase: D1868_04860, D1868_07045, D1868_07050, D1868_10290.
(S)-Malate <=> Pyruvate. (S)-Malate + NAD+ <=> Pyruvate + CO2 + NADH + H+ (R00214, EC 1.1.1.38). Catalysed by malate dehydrogenase (oxaloacetate-decarboxylating): D1868_01705.
Acetyl-CoA => alpha-Isopropylmalate. alpha-Isopropylmalate + CoA <=> Acetyl-CoA + 3-Methyl-2-oxobutanoic acid + H2O (R01213, EC 2.3.3.13). Catalysed by 2-isopropylmalate synthase: lysS (D1868_04305), D1868_07870, D1868_08950.
Phosphoenolpyruvate => Pyruvate. Nucleoside triphosphate + Pyruvate <=> NDP + Phosphoenolpyruvate (R02320, EC 2.7.1.40). Catalysed by pyruvate kinase: pyk.
(S)-Malate <=> Fumarate. (S)-Malate <=> Fumarate + H2O (R01082, EC 4.2.1.2). Catalysed by fumarate hydratase, class II: D1868_09820.
(R)-S-Lactoylglutathione => (R)-Lactate. (R)-S-Lactoylglutathione + H2O <=> Glutathione + (R)-Lactate (R01736, EC 3.1.2.6). Catalysed by hydroxyacylglutathione hydrolase: D1868_09825.

Modules complete in this genome
CAM (Crassulacean acid metabolism), dark (M00168)
Pyruvate oxidation, pyruvate => acetyl-CoA (M00307)
